Pathway: Quorum sensing - Chlorobium phaeovibrioides
KEGG pathway pvi02024
Organism: Chlorobium phaeovibrioides (Prokaryotes > Bacteria > Chlorobiota > Chlorobium)
Genes are placed on KEGG's reference pathway by orthology. The organism may not use every step.
Class: Cellular Processes > Cellular community - prokaryotes

Quorum sensing (QS) is a regulatory system that allows bacteria to share information about cell density and adjust gene expression accordingly. All QS bacteria produce and release chemical signal molecules called autoinducers (AIs) that increase in concentration as a function of cell density. The most commonly studied AIs belong to one of the following three categories: acylated homoserine lactones, also referred to as AI-1, used by Gram-negative bacteria; peptide signals, used by Gram-positive bacteria; and AI-2, used by both Gram-negative and Gram-positive bacteria. QS can be divided into at least 4 steps: production of AIs by the bacterial cell; release of AIs, either actively or passively, into the surrounding environment; recognition of AIs by specific receptors; and leading to changes in gene regulation once they exceed a threshold concentration. The processes controlled by QS include virulence, competence, conjugation, antibiotic production, motility, sporulation, and biofilm formation.

Genes:
  Cvib_1279: anthranilate synthase, component I [K01657; EC 4.1.3.27]
  Cvib_0415: anthranilate synthase, component II [K01658; EC 4.1.3.27]
  Cvib_0784: 3-deoxy-D-arabinoheptulosonate-7-phosphate synthase [K01626; EC 2.5.1.54]
  Cvib_0463: Fructose-bisphosphate aldolase [K08321; EC 2.3.1.245]
  Cvib_0930: AMP-dependent synthetase and ligase [K01897; EC 6.2.1.3]
  Cvib_1105: 5-amino-6-(5-phosphoribosylamino)uracil reductase [K11752; EC 3.5.4.26, 1.1.1.193]
  Cvib_0734: RND efflux system, outer membrane lipoprotein, NodT family [K18139]
  Cvib_1238: extracellular solute-binding protein, family 5 [K02035]
  Cvib_1411: extracellular solute-binding protein, family 5 [K02035]
  Cvib_1410: binding-protein-dependent transport systems inner membrane component [K02033]
  Cvib_0710: binding-protein-dependent transport systems inner membrane component [K02034]
  Cvib_1148: oligopeptide/dipeptide ABC transporter, ATPase subunit [K02031]
  Cvib_1421: oligopeptide/dipeptide ABC transporter, ATPase subunit [K02032]
  Cvib_1771: protein translocase subunit yidC [K03217]
  Cvib_0010: protein-export membrane protein SecD [K12257]
  Cvib_1611: protein translocase subunit secE/sec61 gamma [K03073]
  Cvib_1110: protein translocase subunit secG [K03075]
  Cvib_0266: protein translocase subunit secY/sec61 alpha [K03076]
  Cvib_0223: protein translocase subunit yajC [K03210]
  Cvib_0853: protein translocase subunit secA [K03070; EC 7.4.2.8]
  Cvib_1575: signal recognition particle-docking protein FtsY [K03110]
  Cvib_0936: signal recognition particle subunit FFH/SRP54 (srp54) [K03106; EC 3.6.5.4]

Compounds on the reference map, across all species:
Oxygen; Orthophosphate; Sulfate; Succinate semialdehyde; 4-Aminobutanoate; L-Noradrenaline; L-Adrenaline; L-Fucose; N-Butyryl-L-homoserine lactone; N-(3-Oxooctanoyl)homoserine lactone; N-Heptanoylhomoserine lactone; N-(3-Hydroxy-7-cis-tetradecenoyl)homoserine lactone; 2-Heptyl-3-hydroxy-quinolone; AI-2; 3',5'-Cyclic diGMP; CAI-1; N-Acyl-L-homoserine lactone; cis-11-Methyl-2-dodecenoic acid; 2-Heptyl-4(1H)-quinolone; N-(4-Coumaroyl)-L-homoserine lactone; (4S)-4-Hydroxy-5-phosphooxypentane-2,3-dione; N-(3-Hydroxybutanoyl)-L-homoserine lactone; N-Hexanoyl-L-homoserine lactone; N-(3-Oxohexanoyl)-L-homoserine lactone; N-Octanoyl-L-homoserine lactone; N-3-Hydroxyoctanoyl-L-homoserine lactone; N-3-Oxo-dodecanoyl-L-homoserine lactone; cis-2-Dodecenoic acid; AIP-1; CSP; CSP; Blp; SHP2; SHP3; cCF10; iCF10; cAD1; iAD1; ComX pheromone; PhrA pentapeptide; PhrC pentapeptide; PhrE pentapeptide; PhrF pentapeptide; PhrG pentapeptide; PhrH pentapeptide; PhrK pentapeptide; NprX peptide; PapR peptide; AIP-2; AIP-3; AIP-4; AgrD peptide; AgrD1 peptide; GBAP; R-THMF

Related pathways:
  Flagellar assembly
